Organism: Musa acuminata
Source: MapMan bin assignment (PLAZA 5.0)

Genes assigned to this bin (2):
- Ma06_g23850
- Ma09_g11320

MapMan bin: Lipid metabolism > lipid degradation > phospholipase activities > phospholipase A2 activities > phospholipase A2 (pPLA2-I)
Identifier: 5.7.2.2.2
Parent bin: Lipid metabolism > lipid degradation > phospholipase activities > phospholipase A2 activities
